Biotin biosynthesis in Nocardioides daedukensis

Class: Cofactor biosynthesis. Proteins placed by automatic annotation (unreviewed entries).

Sub-pathway: biotin from 7,8-diaminononanoate
Step 2 of 2: biotin synthase (EC 2.8.1.6). Genes: bioB (BJ980_001137, A0A7Y9UTH2)
  (4R,5S)-dethiobiotin + (sulfur carrier)-SH + 2 reduced [2Fe-2S]-[ferredoxin] + 2 S-adenosyl-L-methionine = (sulfur carrier)-H + biotin + 2 5'-deoxyadenosine + 2 L-methionine + 2 oxidized [2Fe-2S]-[ferredoxin] [RHEA:22060]
